UDP-N-acetyl-alpha-D-glucosamine biosynthesis in Nocardioides daedukensis

Class: Nucleotide-sugar biosynthesis. Proteins placed by automatic annotation (unreviewed entries).

Sub-pathway: UDP-N-acetyl-alpha-D-glucosamine from N-acetyl-alpha-D-glucosamine 1-phosphate
Step 1 of 1: UDP-N-acetylglucosamine diphosphorylase (EC 2.7.7.23); glucosamine-1-phosphate N-acetyltransferase (EC 2.3.1.157). Genes: glmU (BJ980_001433, A0A7Y9RYC3)
  N-acetyl-alpha-D-glucosamine 1-phosphate + UTP + H(+) = UDP-N-acetyl-alpha-D-glucosamine + diphosphate [RHEA:13509]
  alpha-D-glucosamine 1-phosphate + acetyl-CoA = N-acetyl-alpha-D-glucosamine 1-phosphate + CoA + H(+) [RHEA:13725]
